EMBL GEMs Bifidobacterium minimum LMG 11592: Arginine and proline metabolism
Organism: Bifidobacterium minimum LMG 11592
19 reactions and 18 genes.
The model file names no subsystems; reactions are grouped by the subsystem or pathway that their identifiers have in BiGG, VMH, KEGG or MetaCyc, so a group may be only a fragment of its pathway.

- 4-Aminobutanoate + 2-Oxoglutarate => L-Glutamate + Succinic semialdehyde in the cytosol. 4-aminobutyrate transaminase (EC 2.6.1.19), encoded by WP_022860866.1 or WP_026647402.1 or WP_033395306.1.
- Acetyl-CoA + L-Glutamate => N-Acetyl-L-glutamate + CoA + H+ in the cytosol. N-acetylglutamate synthase (EC 2.3.1.1), encoded by WP_022860544.1.
- N-Acetyl-L-glutamate + ATP => N-Acetyl-L-glutamyl 5-phosphate + ADP in the cytosol. Acetylglutamate kinase (EC 2.7.2.8), encoded by WP_022860545.1.
- N-Acetyl-L-glutamate 5-semialdehyde + NADP+ + Phosphate <=> N-Acetyl-L-glutamyl 5-phosphate + H+ + NADPH in the cytosol. N-acetyl-g-glutamyl-phosphate reductase (EC 1.2.1.38), encoded by WP_022860543.1.
- N2-Acetyl-L-ornithine + 2-Oxoglutarate <=> N-Acetyl-L-glutamate 5-semialdehyde + L-Glutamate in the cytosol. Acetylornithine transaminase (EC 2.6.1.11), encoded by WP_022861864.1 or WP_033395306.1.
- ATP + L-Glutamate => ADP + L-Glutamate 5-phosphate in the cytosol. Glutamate 5-kinase (EC 2.7.2.11), encoded by WP_022860806.1.
- L-Glutamate 5-phosphate + H+ + NADPH => L-Glutamate 5-semialdehyde + NADP+ + Phosphate in the cytosol. Glutamate-5-semialdehyde dehydrogenase (EC 1.2.1.41), encoded by WP_026647308.1.
- L-Glutamate 5-semialdehyde => 1-Pyrroline-5-carboxylate + H+ + H2O in the cytosol. L-glutamate 5-semialdehyde dehydratase (spontaneous), spontaneous (no gene).
- 1-Pyrroline-5-carboxylate + 2 H+ + NADPH => NADP+ + L-Proline in the cytosol. Pyrroline-5-carboxylate reductase (EC 1.5.1.2), encoded by WP_022861169.1 or WP_026647500.1.
- 1-Pyrroline-5-carboxylate + 2 H+ + NADH => NAD+ + L-Proline in the cytosol. Pyrroline-5-carboxylate reductase(nadh) (EC 1.5.99.8), encoded by WP_022861169.1.
- L-Glutamate 5-phosphate + H+ + NADH => L-Glutamate 5-semialdehyde + NAD+ + Phosphate in the cytosol. Glutamate 5 semialdehyde dehydrogenase (EC 1.2.1.41), encoded by WP_026647308.1.
- H2O + NAD+ + Succinic semialdehyde => 2 H+ + NADH + Succinate in the cytosol. Succinate-semialdehyde dehydrogenase (NAD) (EC 1.2.1.24), encoded by WP_022861587.1.
- H2O + NADP+ + Succinic semialdehyde => 2 H+ + NADPH + Succinate in the cytosol. Succinate-semialdehyde dehydrogenase (NADP) (EC 1.2.1.79), encoded by WP_022860868.1 or WP_022861587.1.
- N2-Acetyl-L-ornithine + H2O => Acetate + Ornithine in the cytosol. Acetylornithine deacetylase (EC 3.5.1.16), no gene assigned.
- Carbamoyl phosphate + Ornithine <=> L-Citrulline + H+ + Phosphate in the cytosol. Ornithine carbamoyltransferase (EC 2.1.3.3), encoded by WP_022860547.1.
- L-Aspartate + ATP + L-Citrulline => AMP + N(omega)-(L-Arginino)succinate + H+ + Diphosphate in the cytosol. Argininosuccinate synthase (EC 6.3.4.5), encoded by WP_022860549.1.
- N(omega)-(L-Arginino)succinate <=> L-Arginine + Fumarate in the cytosol. Argininosuccinate lyase (EC 4.3.2.1), encoded by WP_022860550.1.
- 2-Oxoglutarate + Ornithine => L-Glutamate + L-Glutamate 5-semialdehyde in the cytosol. Ornithine transaminase (EC 2.6.1.13), encoded by WP_022861864.1.
- 2 ATP + L-Glutamine + H2O + Bicarbonate => 2 ADP + Carbamoyl phosphate + L-Glutamate + 2 H+ + Phosphate in the cytosol. Carbamoyl-phosphate synthase (glutamine-hydrolysing) (EC 6.3.5.5), encoded by WP_022860475.1 or WP_026647281.1.